# Inositol phosphate metabolism - Leisingera methylohalidivorans
KEGG pathway lmd00562
Organism: Leisingera methylohalidivorans (Prokaryotes > Bacteria > Alphaproteobacteria > Leisingera)
Derived from the reference map by orthology, which does not show that the pathway is active here.
Only part of this genome's gene assignments is listed here.
Class: Metabolism > Carbohydrate metabolism

## Reactions
  1D-myo-Inositol 3-phosphate => myo-Inositol. 1D-myo-Inositol 3-phosphate + H2O <=> myo-Inositol + Orthophosphate (R01187, EC 3.1.3.25). Catalysed by myo-inositol-1(or 4)-monophosphatase: METH_06630, METH_19320.
  Inositol 1-phosphate => myo-Inositol. Inositol 1-phosphate + H2O <=> myo-Inositol + Orthophosphate (R01185, EC 3.1.3.25). Catalysed by myo-inositol-1(or 4)-monophosphatase: METH_06630, METH_19320.
  3-Oxopropanoate => Acetyl-CoA. 3-Oxopropanoate + CoA + NAD+ <=> Acetyl-CoA + CO2 + NADH + H+ (R00705, EC 1.2.1.18, 1.2.1.27). Catalysed by malonate-semialdehyde dehydrogenase (acetylating) / methylmalonate-semialdehyde dehydrogenase: METH_09100.
  3-Oxopropanoate => Acetyl-CoA. 3-Oxopropanoate + CoA + NADP+ <=> Acetyl-CoA + CO2 + NADPH + H+ (R00706, EC 1.2.1.18). Catalysed by malonate-semialdehyde dehydrogenase (acetylating) / methylmalonate-semialdehyde dehydrogenase: METH_09100.
  Glycerone phosphate => D-Glyceraldehyde 3-phosphate. D-Glyceraldehyde 3-phosphate <=> Glycerone phosphate (R01015, EC 5.3.1.1). Catalysed by triosephosphate isomerase (TIM): METH_11655.
  myo-Inositol 4-phosphate => myo-Inositol. myo-Inositol 4-phosphate + H2O <=> myo-Inositol + Orthophosphate (R01186, EC 3.1.3.25). Catalysed by myo-inositol-1(or 4)-monophosphatase: METH_06630, METH_19320.
